Pathway: CRM1 export pathway
Species: Ictidomys tridecemlineatus
Database: Rat Genome Database Pathway Ontology annotations
Description: CRM1 export pathway is involved in trafficking a subset of mRNA as well as other RNA particles. Depending on the adaptor proteins that recruit CRM1 to cargo, there are several routes of export.
Identifier: PW:0001626
Parent terms: is a mRNA nuclear export pathway
Evidence codes: ISO sequence orthology

Genes annotated directly (12):
- Anp32a (acidic nuclear phosphoprotein 32 family member A): ISO PMID:23583578
- Anp32b (acidic nuclear phosphoprotein 32 family member B): ISO PMID:23583578
- Eif4e (eukaryotic translation initiation factor 4E): ISO PMID:23583578
- Elavl1 (ELAV like RNA binding protein 1): ISO PMID:23583578
- LOC101974817 (E3 SUMO-protein ligase RanBP2): ISO PMID:23583578
- Lrpprc (leucine rich pentatricopeptide repeat containing): ISO PMID:23583578
- Nup98 (nucleoporin 98 and 96 precursor): ISO PMID:23583578
- Nxf3 (nuclear RNA export factor 3): ISO PMID:23583578
- Ran (RAN, member RAS oncogene family): ISO PMID:23583578
- Ranbp1 (RAN binding protein 1): ISO PMID:23583578
- Rangap1 (Ran GTPase activating protein 1): ISO PMID:23583578
- Xpo1 (exportin 1): ISO PMID:23583578
